Oxidative phosphorylation - Paracoccus kondratievae
KEGG pathway pkd00190
Organism: Paracoccus kondratievae (Prokaryotes > Bacteria > Alphaproteobacteria > Paracoccus)
The steps and any description are KEGG's general ones. This genome's genes are matched to them by orthology.
Class: Metabolism > Energy metabolism

[Reactions]
  Succinate + Quinone => Fumarate + Hydroquinone. Quinone + Succinate <=> Hydroquinone + Fumarate (R02164, EC 1.3.5.1). Catalysed by succinate dehydrogenase flavoprotein subunit: F8A10_02195; succinate dehydrogenase iron-sulfur subunit: sdhB (F8A10_02215); succinate dehydrogenase cytochrome b subunit: sdhC (F8A10_02185); succinate dehydrogenase membrane anchor subunit: sdhD (F8A10_02190).
  Ubiquinone + NADH + H+ => Ubiquinol + NAD+. Ubiquinone + NADH + H+ + 4 H+ <=> Ubiquinol + NAD+ + 4 H+ (R11945, EC 7.1.1.2). Catalysed by NADH-quinone oxidoreductase subunit A: F8A10_02515; NADH-quinone oxidoreductase subunit B: F8A10_02520; NADH-quinone oxidoreductase subunit C: F8A10_02525; NADH-quinone oxidoreductase subunit D: F8A10_02530; NADH-quinone oxidoreductase subunit E: nuoE (F8A10_02535); NADH-quinone oxidoreductase subunit F: nuoF (F8A10_02550); NADH-quinone oxidoreductase subunit G: F8A10_02565; NADH-quinone oxidoreductase subunit H: nuoH (F8A10_02575); NADH-quinone oxidoreductase subunit I: nuoI (F8A10_02585); NADH-quinone oxidoreductase subunit J: F8A10_02595; NADH-quinone oxidoreductase subunit K: nuoK (F8A10_02600); NADH-quinone oxidoreductase subunit L: nuoL (F8A10_02605); NADH-quinone oxidoreductase subunit M: F8A10_02610; NADH-quinone oxidoreductase subunit N: nuoN (F8A10_02615).

[Other genes on the map]
  ccoN (F8A10_06700): cytochrome-c oxidase, cbb3-type subunit I [K00404; EC 7.1.1.9]
  ccoO (F8A10_06695): cytochrome c oxidase cbb3-type subunit II [K00405]
  ccoP (F8A10_06685): cytochrome c oxidase cbb3-type subunit III [K00406]
  petA (F8A10_10335): ubiquinol-cytochrome c reductase iron-sulfur subunit [K00411; EC 7.1.1.8]
  F8A10_14620: cytochrome ubiquinol oxidase subunit I [K00425; EC 7.1.1.7]
  cydB (F8A10_14625): cytochrome d ubiquinol oxidase subunit II [K00426; EC 7.1.1.7]
  F8A10_05755: RNA degradosome polyphosphate kinase [K00937; EC 2.7.4.1]
  F8A10_18350: F0F1 ATP synthase subunit A [K02108]
  F8A10_18360: F0F1 ATP synthase subunit B' [K02109]
  F8A10_12880: F0F1 ATP synthase subunit alpha [K02111; EC 7.1.2.2, 7.2.2.1]
  atpD (F8A10_12870): F0F1 ATP synthase subunit beta [K02112; EC 7.1.2.2, 7.2.2.1]
  F8A10_12865: F0F1 ATP synthase subunit epsilon [K02114]
  F8A10_12875: F0F1 ATP synthase subunit gamma [K02115]
  F8A10_07050: protoheme IX farnesyltransferase [K02257; EC 2.5.1.141]
  F8A10_07040: cytochrome c oxidase assembly protein [K02258]
  F8A10_05090: heme A synthase [K02259; EC 1.17.99.9]
  ctaD (F8A10_07440): cytochrome c oxidase subunit I [K02274; EC 7.1.1.9]
  coxB (F8A10_07055): cytochrome c oxidase subunit II [K02275; EC 7.1.1.9]
  F8A10_07035: cytochrome c oxidase subunit 3 [K02276; EC 7.1.1.9]
  cyoA (F8A10_17585): ubiquinol oxidase subunit II [K02297; EC 7.1.1.3]
  cyoB (F8A10_17580): cytochrome o ubiquinol oxidase subunit I [K02298; EC 7.1.1.3]
  cyoC (F8A10_17575): cytochrome o ubiquinol oxidase subunit III [K02299]
  cyoD (F8A10_17570): cytochrome o ubiquinol oxidase subunit IV [K02300]
  F8A10_20685: NAD(P)/FAD-dependent oxidoreductase [K03885; EC 1.6.5.9]
  F8A10_11710: manganese-dependent inorganic pyrophosphatase [K15986; EC 3.6.1.1]
  ppk2 (F8A10_05825): polyphosphate kinase 2 [K22468; EC 2.7.4.34]
  ppk2 (F8A10_14205): polyphosphate kinase 2 [K22468; EC 2.7.4.34]

[Modules complete in this genome]
  Cytochrome c oxidase, cbb3-type (M00156)
  NADH:quinone oxidoreductase, prokaryotes (M00144)
  Succinate dehydrogenase, prokaryotes (M00149)
  Cytochrome bc1 complex respiratory unit (M00151)
  Cytochrome c oxidase, prokaryotes (M00155)
  Cytochrome o ubiquinol oxidase (M00417)
  F-type ATPase, prokaryotes and chloroplasts (M00157)
